Prostaglandin-H2 D-isomerase (PTGDS, UniProt A5PJE8)

Organism: Bos taurus
EC: 5.3.99.2

Function:
Catalyzes the conversion of PGH2 to PGD2, a prostaglandin involved in smooth muscle contraction/relaxation and a potent inhibitor of platelet aggregation. Involved in a variety of CNS functions, such as sedation, NREM sleep and PGE2-induced allodynia, and may have an anti-apoptotic role in oligodendrocytes. Binds small non-substrate lipophilic molecules, including biliverdin, bilirubin, retinal, retinoic acid and thyroid hormone, and may act as a scavenger for harmful hydrophopic molecules and as a secretory retinoid and thyroid hormone transporter. Possibly involved in development and maintenance of the blood-brain, blood-retina, blood-aqueous humor and blood-testis barrier. It is likely to play important roles in both maturation and maintenance of the central nervous system and male reproductive system (By similarity).

Reactions catalysed:
Prostaglandin H2 => Prostaglandin D2